MapMan bin: Protein translocation > endoplasmic reticulum > co-translational insertion system > Sec61 subcomplex > subunit alpha
Species: Populus trichocarpa
Database: MapMan bin assignment (PLAZA 5.0)
Identifier: 23.3.1.3.1
Parent bin: Protein translocation > endoplasmic reticulum > co-translational insertion system > Sec61 subcomplex

Genes assigned to this bin (4):
LOC18103368 LOC7462311 LOC7472340 LOC18095452
